Glyoxylate Metabolism in Pseudonocardia autotrophica DSM 43083
Subsystem of EMBL GEMs Pseudonocardia autotrophica DSM 43083, a genome-scale metabolic model of Pseudonocardia autotrophica DSM 43083. It holds 3 reactions and 4 genes.
The model file names no subsystems; reactions are grouped by the subsystem or pathway that their identifiers have in BiGG, VMH, KEGG or MetaCyc, so a group may be only a fragment of its pathway.

1. Glyoxalate carboligase (GLXCL), EC 4.1.1.47
   2 Glyoxylate + H+ => 2-Hydroxy-3-oxopropanoate + CO2  (cytosol)
   Genes: WP_073575045.1

2. Glycerate kinase (GLYCK), EC 2.7.1.31
   ATP + (R)-Glycerate => 3-Phospho-D-glycerate + ADP + H+  (cytosol)
   Genes: WP_073574145.1 or WP_073575046.1

3. Glycolate dehydrogenase (NAD) (GLYCLTDx), EC 1.1.1.79
   Glyoxylate + H+ + NADH => Glycolate + NAD+  (cytosol)
   Genes: WP_073577590.1

Genes: WP_073575045.1, WP_073574145.1, WP_073575046.1, WP_073577590.1